superpathway of guanosine nucleotides de novo biosynthesis I

Organism: Lactuca sativa
Source: LettuceCyc enzyme list, placed on PMN pathways by enzyme name (computationally predicted pathway/genome database)

Identifier: PWY-7228
Pathway class: Purine Nucleotide De Novo Biosynthesis
Sub-pathways: guanosine deoxyribonucleotides de novo biosynthesis I; guanosine ribonucleotides de novo biosynthesis
Linked pathways: IMP -> Inosine-5'-phosphate Biosynthesis
Evidence in the reference record: computational

Steps:
[guanosine ribonucleotides de novo biosynthesis]
1. IMP + H2O + NAD+ <=> XMP + NADH + H+ (EC 1.1.1.205; IMP-DEHYDROG-RXN)
   enzyme: inosine 5'-monophosphate dehydrogenase, encoded by LSAT_1_V5_GN_6_47480, LSAT_1_V5_GN_3_115940
2. XMP + H2O + L-glutamine + ATP => 2 H+ + L-glutamate + GMP + diphosphate + AMP (EC 6.3.5.2; GMP-SYN-GLUT-RXN)
   enzyme: xanthosine-5'-phosphate:L-glutamine amido-ligase (AMP-forming), encoded by LSAT_1_V5_GN_6_6601, LSAT_1_V5_GN_3_6581
3. ATP + GMP <=> ADP + GDP (EC 2.7.4.8; GUANYL-KIN-RXN)
   enzyme: guanylate kinase, encoded by LSAT_1_V5_GN_8_79880, LSAT_1_V5_GN_9_27300, LSAT_1_V5_GN_9_27260, LSAT_1_V5_GN_8_20540
4. ATP + GDP => ADP + GTP (EC 2.7.4.6; GDPKIN-RXN)
   no enzyme is linked to this step in the database
[guanosine deoxyribonucleotides de novo biosynthesis I]
5. GDP + a reduced thioredoxin => dGDP + an oxidized thioredoxin + H2O (EC 1.17.4.1; GDPREDUCT-RXN)
   enzyme: ribonucleoside-diphosphate reductase, encoded by LSAT_1_V5_GN_2_67320, LSAT_1_V5_GN_5_77661, LSAT_1_V5_GN_4_138460, LSAT_1_V5_GN_0_26040, LSAT_1_V5_GN_3_84200, LSAT_1_V5_GN_3_84080, LSAT_1_V5_GN_3_140241, LSAT_1_V5_GN_2_93100
6. ATP + dGDP => ADP + dGTP (EC 2.7.4.6; DGDPKIN-RXN)
   no enzyme is linked to this step in the database

Genes (16): LSAT_1_V5_GN_6_47480, LSAT_1_V5_GN_3_115940, LSAT_1_V5_GN_6_6601, LSAT_1_V5_GN_3_6581, LSAT_1_V5_GN_8_79880, LSAT_1_V5_GN_9_27300, LSAT_1_V5_GN_9_27260, LSAT_1_V5_GN_8_20540, LSAT_1_V5_GN_2_67320, LSAT_1_V5_GN_5_77661, LSAT_1_V5_GN_4_138460, LSAT_1_V5_GN_0_26040, LSAT_1_V5_GN_3_84200, LSAT_1_V5_GN_3_84080, LSAT_1_V5_GN_3_140241, LSAT_1_V5_GN_2_93100
